EMBL GEMs Meiothermus ruber DSM 1279: Alanine and Aspartate Metabolism
Organism: Meiothermus ruber DSM 1279
5 reactions and 6 genes.
The model file names no subsystems; reactions are grouped by the subsystem or pathway that their identifiers have in BiGG, VMH, KEGG or MetaCyc, so a group may be only a fragment of its pathway.

- L-Alanine ⇌ D-Alanine in the cytosol. Alanine racemase (EC 5.1.1.1), encoded by WP_013012502.1.
- 2-Oxoglutarate + L-Alanine ⇌ L-Glutamate + Pyruvate in the cytosol. L-alanine transaminase (EC 2.6.1.2), encoded by WP_013013155.1.
- 2-Oxoglutarate + L-Aspartate ⇌ L-Glutamate + Oxaloacetate in the cytosol. Aspartate transaminase (EC 2.6.1.1), encoded by WP_013013023.1 or WP_013014657.1.
- L-Alanine + Oxaloacetate ⇌ L-Aspartate + Pyruvate in the cytosol. E L-alanine-alpha-keto acid aminotransferase (EC 2.6.1.12), encoded by WP_015586260.1.
- L-Aspartate + ATP + L-Glutamine + H2O → AMP + L-Asparagine + L-Glutamate + H+ + Diphosphate in the cytosol. Asparagine synthase (glutamine-hydrolysing) (EC 6.3.5.4), encoded by WP_013012651.1.

Genes: WP_013012502.1, WP_013013155.1, WP_013012651.1, WP_013013023.1, WP_013014657.1, WP_015586260.1